Glycine and Serine Metabolism in Sphingomonas phyllosphaerae FA2
Subsystem of EMBL GEMs Sphingomonas phyllosphaerae FA2, a genome-scale metabolic model of Sphingomonas phyllosphaerae FA2. It holds 9 reactions and 9 genes.
The model file names no subsystems; reactions are grouped by the subsystem or pathway that their identifiers have in BiGG, VMH, KEGG or MetaCyc, so a group may be only a fragment of its pathway.

1. D-serine dehydrogenase
   NADP+ + D-Serine <-> 2-Aminomalonate semialdehyde + H+ + NADPH  (cytosol)
   Genes: WP_028966243.1

2. L-serine dehydrogenase, EC 1.1.1.276
   NADP+ + L-Serine <-> 2-Aminomalonate semialdehyde + H+ + NADPH  (cytosol)
   Genes: WP_028966243.1 or WP_028966285.1

3. Phosphoglycerate dehydrogenase, EC 1.1.1.95
   3-Phospho-D-glycerate + NAD+ -> 3-Phosphohydroxypyruvate + H+ + NADH  (cytosol)
   Genes: WP_028967249.1

4. Phosphoserine transaminase, EC 2.6.1.52
   3-Phosphohydroxypyruvate + L-Glutamate -> 2-Oxoglutarate + O-Phospho-L-serine  (cytosol)
   Genes: WP_028967250.1

5. Phosphoserine phosphatase (L-serine), EC 3.1.3.3
   H2O + O-Phospho-L-serine -> Phosphate + L-Serine  (cytosol)
   Genes: WP_028965307.1

6. Glycine hydroxymethyltransferase, reversible, EC 2.1.2.1
   L-Serine + 5,6,7,8-Tetrahydrofolate <-> Glycine + H2O + 5,10-Methylenetetrahydrofolate  (cytosol)
   Genes: WP_028967557.1

7. Glycine C-acetyltransferase, EC 2.3.1.37
   Acetyl-CoA + Glycine <-> L-2-Amino-3-oxobutanoate + CoA  (cytosol)
   Genes: WP_028965120.1

8. L-serine deaminase, EC 4.3.1.19
   L-Serine -> Ammonium + Pyruvate  (cytosol)
   Genes: WP_028965142.1 or WP_028967786.1

9. D-serine deaminase, EC 4.3.1.18
   D-Serine -> Ammonium + Pyruvate  (cytosol)
   Genes: WP_028965142.1

Genes: WP_028966243.1, WP_028967557.1, WP_028965120.1, WP_028966285.1, WP_028967249.1, WP_028967250.1, WP_028965307.1, WP_028965142.1, WP_028967786.1